Organism: Algoriphagus ornithinivorans. Proteins placed by automatic annotation (unreviewed entries).

Sub-pathway: (R)-pantoate from 3-methyl-2-oxobutanoate
Step 1 of 2: 3-methyl-2-oxobutanoate hydroxymethyltransferase (EC 2.1.2.11). Genes: panB (SAMN04488519_11299, A0A1I5JH38)
  (6R)-5,10-methylene-5,6,7,8-tetrahydrofolate + 3-methyl-2-oxobutanoate + H2O = 2-dehydropantoate + (6S)-5,6,7,8-tetrahydrofolate [RHEA:11824]

Sub-pathway: beta-alanine from L-aspartate
Step 1 of 1: aspartate 1-decarboxylase (EC 4.1.1.11). Genes: panD (SAMN04488519_10558, A0A1I5FU94)
  L-aspartate + H(+) = beta-alanine + CO2 [RHEA:19497]

Sub-pathway: (R)-pantothenate from (R)-pantoate and beta-alanine
Step 1 of 1: pantoate--beta-alanine ligase (AMP-forming) (EC 6.3.2.1). Genes: panC (SAMN04488519_10559, A0A1I5FVY7)
  (R)-pantoate + beta-alanine + ATP = (R)-pantothenate + AMP + diphosphate + H(+) [RHEA:10912]

Pathway: (R)-pantothenate biosynthesis (cofactor biosynthesis) in Algoriphagus ornithinivorans.
